EMBL GEMs Streptomyces rimosus subsp rimosus NRRL ISP 5260: Glyoxylate Metabolism
Organism: Streptomyces rimosus subsp rimosus NRRL ISP 5260
4 reactions and 3 genes.
The model file names no subsystems; reactions are grouped by the subsystem or pathway that their identifiers have in BiGG, VMH, KEGG or MetaCyc, so a group may be only a fragment of its pathway.

1. Glyoxalate carboligase, EC 4.1.1.47
   2 Glyoxylate + H+ => 2-Hydroxy-3-oxopropanoate + CO2  (cytosol)
   Genes: WP_078627347.1

2. Glycerate kinase, EC 2.7.1.31
   ATP + (R)-Glycerate => 3-Phospho-D-glycerate + ADP + H+  (cytosol)
   Genes: WP_030179835.1

3. Glycolate dehydrogenase (NAD), EC 1.1.1.79
   Glyoxylate + H+ + NADH => Glycolate + NAD+  (cytosol)
   Genes: WP_003986432.1

4. OXACOAL, EC 6.2.1.8
   ATP + CoA + Oxalate => AMP + Oxalyl-CoA + Diphosphate  (cytosol)

Genes: WP_078627347.1, WP_030179835.1, WP_003986432.1